Organism: Martelella mediterranea. Proteins placed by automatic annotation (unreviewed entries).

Member: tRNA (guanine(46)-N(7))-methyltransferase (EC 2.1.1.33). Genes: trmB (EDC90_100357, A0A4R3NVC1)
  guanosine(46) in tRNA + S-adenosyl-L-methionine = N(7)-methylguanosine(46) in tRNA + S-adenosyl-L-homocysteine [RHEA:42708]

Pathway: N(7)-methylguanine-tRNA biosynthesis (trna modification) in Martelella mediterranea.
